Phenylalanine metabolism - Castellaniella ginsengisoli
KEGG pathway cgin00360
Organism: Castellaniella ginsengisoli (Prokaryotes > Bacteria > Betaproteobacteria > Castellaniella)
Derived from the reference map by orthology, which does not show that the pathway is active here.
Class: Metabolism > Amino acid metabolism

Reactions:
2-(1,2-Epoxy-1,2-dihydrophenyl)acetyl-CoA <=> 2-Oxepin-2(3H)-ylideneacetyl-CoA (R09837, EC 5.3.3.18). Catalysed by 2-(1,2-epoxy-1,2-dihydrophenyl)acetyl-CoA isomerase: ABRZ00_05185.
3-Oxo-5,6-dehydrosuberyl-CoA => 5-Carboxy-2-pentenoyl-CoA. 3-Oxo-5,6-dehydrosuberyl-CoA + CoA <=> 5-Carboxy-2-pentenoyl-CoA + Acetyl-CoA (R09839, EC 2.3.1.223). Catalysed by 2-(1,2-epoxy-1,2-dihydrophenyl)acetyl-CoA isomerase: ABRZ00_05185.
5-Carboxy-2-pentenoyl-CoA => (3S)-3-Hydroxyadipyl-CoA. 5-Carboxy-2-pentenoyl-CoA + H2O <=> (3S)-3-Hydroxyadipyl-CoA (R06942, EC 4.2.1.17). Catalysed by enoyl-CoA hydratase: ABRZ00_06890.
(3S)-3-Hydroxyadipyl-CoA => 3-Oxoadipyl-CoA. (3S)-3-Hydroxyadipyl-CoA + NAD+ <=> 3-Oxoadipyl-CoA + NADH + H+ (R06941, EC 1.1.1.157). Catalysed by 3-hydroxybutyryl-CoA dehydrogenase: ABRZ00_04875.
Phenylpyruvate <=> L-Phenylalanine. L-Phenylalanine + 2-Oxoglutarate <=> Phenylpyruvate + L-Glutamate (R00694, EC 2.6.1.57, 2.6.1.9). Catalysed by histidinol-phosphate aminotransferase: hisC (ABRZ00_01050), hisC (ABRZ00_13835); aromatic-amino-acid transaminase: ABRZ00_11290.
D-Phenylalanine => Phenylpyruvate. D-Phenylalanine + H2O + Quinone <=> Phenylpyruvate + Ammonia + Hydroquinone (R01374, EC 1.4.5.1). Catalysed by D-amino-acid dehydrogenase: ABRZ00_00070, ABRZ00_06535.
Phenylpyruvate => 2-Hydroxyphenylacetate. Phenylpyruvate + Oxygen <=> 2-Hydroxyphenylacetate + CO2 (R01372, EC 1.13.11.27). Catalysed by 4-hydroxyphenylpyruvate dioxygenase: ABRZ00_05445, hppD (ABRZ00_07445).
